Minicystis-rosea (paromita98/RECONSTRUCTION-OF-GENOME-SCALE-METABOLIC-MODEL): glutathione-mediated detoxification II
Organism: Minicystis rosea
31 reactions and 8 genes.

1. L-Cysteine hydrogen-sulfide-lyase (deaminating; pyruvate-forming), EC 4.4.1.1, 4.2.1.15
   H2O + L-Cysteine -> Pyruvate + H+ + NH3 + H2S  (cytosol)
   Genes: NZ_CP016211_1_13110955_13112073 or NZ_CP016211_1_5854424_5853300 or NZ_CP016211_1_9804865_9805869

2. L-Cystine L-Cysteine-lyase (deaminating), EC 4.4.1.1, 4.2.1.15
   H2O + L-Cystine <-> Pyruvate + NH3 + Thiocysteine  (cytosol)
   Genes: NZ_CP016211_1_13110955_13112073 or NZ_CP016211_1_5854424_5853300 or NZ_CP016211_1_9804865_9805869

3. Cystathionine L-homocysteine-lyase (deaminating), EC 4.4.1.13, 4.4.1.6, 4.4.1.8
   H2O + Cystathionine -> Pyruvate + NH3 + Homocysteine  (cytosol)
   Genes: NZ_CP016211_1_13110910_13112079

4. Selenocystathionine L-homocysteine-lyase (deaminating), EC 4.4.1.13, 4.4.1.6, 4.4.1.8
   H2O + Selenocystathionine -> Pyruvate + NH3 + Selenohomocysteine  (cytosol)
   Genes: NZ_CP016211_1_13110910_13112079

5. S-(2,2-dichloro-1-hydroxy)ethyl-glutathione 2,2-dichloroacetaldehyde-lyase (glutathione-forming), EC 2.5.1.18
   S-(2,2-Dichloro-1-hydroxy)ethyl glutathione -> GSH + 2,2-Dichloroacetaldehyde  (cytosol)
   Genes: NZ_CP016211_1_4829342_4829950

6. glutathione gamma-glutamylaminopeptidase, EC 3.4.19.13
   H2O + GSH -> L-Glutamate + Cys-Gly  (cytosol)
   Genes: NZ_CP016211_1_10202121_10200640 or NZ_CP016211_1_12851418_12849808 or NZ_CP016211_1_9899325_9900653

7. (1R)-hydroxy-(2R)-glutathionyl-1,2-dihydronaphthalene glutathione-lyase (epoxide-forming), EC 2.5.1.18
   GSH + (1R,2S)-Naphthalene epoxide <-> (1R)-Hydroxy-(2R)-glutathionyl-1,2-dihydronaphthalene  (cytosol)
   Genes: NZ_CP016211_1_4829342_4829950

8. (1R)-glutathionyl-(2R)-hydroxy-1,2-dihydronaphthalene glutathione-lyase (epoxide-forming), EC 2.5.1.18
   GSH + (1S,2R)-Naphthalene epoxide <-> (1R)-Glutathionyl-(2R)-hydroxy-1,2-dihydronaphthalene  (cytosol)
   Genes: NZ_CP016211_1_4829342_4829950

9. (1S)-hydroxy-(2S)-glutathionyl-1,2-dihydronaphthalene glutathione-lyase (epoxide-forming), EC 2.5.1.18
   GSH + (1S,2R)-Naphthalene epoxide <-> (1S)-Hydroxy-(2S)-glutathionyl-1,2-dihydronaphthalene  (cytosol)
   Genes: NZ_CP016211_1_4829342_4829950

10. 1-nitro-7-hydroxy-8-glutathionyl-7,8-dihydronaphthalene glutathione-lyase (epoxide-forming), EC 2.5.1.18
   GSH + 1-Nitronaphthalene-7,8-oxide <-> 1-Nitro-7-hydroxy-8-glutathionyl-7,8-dihydronaphthalene  (cytosol)
   Genes: NZ_CP016211_1_4829342_4829950

11. 1-nitro-7-glutathionyl-8-hydroxy-7,8-dihydronaphthalene glutathione-lyase (epoxide-forming), EC 2.5.1.18
   GSH + 1-Nitronaphthalene-7,8-oxide <-> 1-Nitro-7-glutathionyl-8-hydroxy-7,8-dihydronaphthalene  (cytosol)
   Genes: NZ_CP016211_1_4829342_4829950

12. 1-nitro-5-hydroxy-6-glutathionyl-5,6-dihydronaphthalene glutathione-lyase (epoxide-forming), EC 2.5.1.18
   GSH + 1-Nitronaphthalene-5,6-oxide <-> 1-Nitro-5-hydroxy-6-glutathionyl-5,6-dihydronaphthalene  (cytosol)
   Genes: NZ_CP016211_1_4829342_4829950

13. 1-nitro-5-glutathionyl-6-hydroxy-5,6-dihydronaphthalene glutathione-lyase (epoxide-forming), EC 2.5.1.18
   GSH + 1-Nitronaphthalene-5,6-oxide <-> 1-Nitro-5-glutathionyl-6-hydroxy-5,6-dihydronaphthalene  (cytosol)
   Genes: NZ_CP016211_1_4829342_4829950

14. 3,4-dihydro-3-hydroxy-4-S-glutathionyl bromobenzene glutathione-lyase (epoxide-forming), EC 2.5.1.18
   GSH + Bromobenzene-3,4-oxide <-> 3,4-Dihydro-3-hydroxy-4-S-glutathionyl bromobenzene  (cytosol)
   Genes: NZ_CP016211_1_4829342_4829950

15. 2,3-dihydro-2-S-glutathionyl-3-hydroxy bromobenzene glutathione-lyase (epoxide-forming), EC 2.5.1.18
   GSH + Bromobenzene-2,3-oxide <-> 2,3-Dihydro-2-S-glutathionyl-3-hydroxy bromobenzene  (cytosol)
   Genes: NZ_CP016211_1_4829342_4829950

16. 4,5-dihydro-4-hydroxy-5-S-glutathionyl-benzo[a]pyrene glutathione-lyase (epoxide-forming), EC 2.5.1.18
   GSH + Benzo[a]pyrene-4,5-oxide <-> 4,5-Dihydro-4-hydroxy-5-S-glutathionyl-benzo[a]pyrene  (cytosol)
   Genes: NZ_CP016211_1_4829342_4829950

17. 7,8-dihydro-7-hydroxy-8-S-glutathionyl-benzo[a]pyrene hydrolase, EC 2.5.1.18
   GSH + Benzo[a]pyrene-7,8-diol <-> H2O + 7,8-Dihydro-7-hydroxy-8-S-glutathionyl-benzo[a]pyrene  (cytosol)
   Genes: NZ_CP016211_1_4829342_4829950

18. 7,8-dihydro-7-hydroxy-8-S-glutathionyl-benzo[a]pyrene hydrolase, EC 2.5.1.18
   GSH + Benzo[a]pyrene-cis-7,8-dihydrodiol <-> H2O + 7,8-Dihydro-7-hydroxy-8-S-glutathionyl-benzo[a]pyrene  (cytosol)
   Genes: NZ_CP016211_1_4829342_4829950

19. 1,1-dichloroethylene-epoxide:glutathione S-(chloroepoxyethyl)transferase [2-(S-glutathionyl)acetyl-chloride-forming], EC 2.5.1.18
   GSH + 2,2-Dichlorooxirane <-> H+ + Cl- + 2-(S-Glutathionyl)acetyl chloride  (cytosol)
   Genes: NZ_CP016211_1_4829342_4829950

20. chloroacetyl-chloride:glutathione S-chloroacetyltransferase, EC 2.5.1.18
   GSH + Chloroacetyl chloride <-> H+ + Cl- + S-(2-Chloroacetyl)glutathione  (cytosol)
   Genes: NZ_CP016211_1_4829342_4829950

21. trichloroethene:glutathione S-(1,2-dichlorovinyl)transferase, EC 2.5.1.18
   GSH + TCE <-> H+ + Cl- + DCVG  (cytosol)
   Genes: NZ_CP016211_1_4829342_4829950

22. 2-(S-glutathionyl)acetyl-chloride:glutathione 2-(S-glutathionyl)acetyltransferase, EC 2.5.1.18
   GSH + 2-(S-Glutathionyl)acetyl chloride <-> H+ + Cl- + 2-(S-Glutathionyl)acetyl glutathione  (cytosol)
   Genes: NZ_CP016211_1_4829342_4829950

23. 1,2-dibromoethane:glutathione ethylenetransferase (episulfonium-forming), EC 2.5.1.18
   GSH + 1,2-Dibromoethane <-> H+ + 2 HBr + Glutathione episulfonium ion  (cytosol)
   Genes: NZ_CP016211_1_4829342_4829950

24. 2-bromoacetaldehyde:glutathione S-(formylmethyl)transferase, EC 2.5.1.18
   GSH + 2-Bromoacetaldehyde <-> H+ + HBr + S-(Formylmethyl)glutathione  (cytosol)
   Genes: NZ_CP016211_1_4829342_4829950

25. RX:glutathione R-transferase, EC 2.5.1.18
   GSH + RX <-> H+ + HX + R-S-Glutathione  (cytosol)
   Genes: NZ_CP016211_1_4829342_4829950

26. R-nitrile:glutathione R-transferase, EC 2.5.1.18
   GSH + R-CN <-> H+ + HCN + R-S-Glutathione  (cytosol)
   Genes: NZ_CP016211_1_4829342_4829950

27. 4-glutathionyl cyclophosphamide hydrolase, EC 2.5.1.18
   GSH + Aldophosphamide -> H2O + 4-Glutathionyl cyclophosphamide  (cytosol)
   Genes: NZ_CP016211_1_4829342_4829950

28. glutathione-S-transferase, EC 2.5.1.18
   GSH + 2,3-Epoxyaflatoxin B1 <-> Aflatoxin B1exo-8,9-epoxide-GSH  (cytosol)
   Genes: NZ_CP016211_1_4829342_4829950

29. S-Alkyl-L-cysteine alkylthiol-lyase (deaminating), EC 4.4.1.13, 4.4.1.6, 4.4.1.8
   H+ + H2O + S-Alkyl-L-cysteine -> Pyruvate + NH3 + Alkyl thiol  (cytosol)
   Genes: NZ_CP016211_1_13110910_13112079

30. RS-CH2-CH(NH3+)COO- thiol-lyase (deaminating), EC 4.4.1.13, 4.4.1.6, 4.4.1.8
   H+ + H2O + S-Aryl-L-cysteine -> Pyruvate + NH3 + RSH  (cytosol)
   Genes: NZ_CP016211_1_13110910_13112079

31. L-cystathionine L-homocysteine-lyase (deaminating; pyruvate-forming), EC 4.4.1.13, 4.4.1.6, 4.4.1.8
   H2O + (2R)-2-azaniumyl-4-{[(2R)-2-azaniumyl-2-carboxylatoethyl]sulfanyl}butanoate -> Pyruvate + NH3 + Homocysteine  (cytosol)
   Genes: NZ_CP016211_1_13110910_13112079

Genes: NZ_CP016211_1_10202121_10200640, NZ_CP016211_1_12851418_12849808, NZ_CP016211_1_9899325_9900653, NZ_CP016211_1_13110955_13112073, NZ_CP016211_1_5854424_5853300, NZ_CP016211_1_9804865_9805869, NZ_CP016211_1_13110910_13112079, NZ_CP016211_1_4829342_4829950